Chorismate biosynthesis in Hymenobacter aquaticus

Class: Metabolic intermediate biosynthesis. Proteins placed by automatic annotation (unreviewed entries).

Sub-pathway: chorismate from D-erythrose 4-phosphate and phosphoenolpyruvate
Step 3 of 7: 3-dehydroquinate dehydratase (EC 4.2.1.10). Genes: aroQ (E5K00_05325, A0A4Z0Q3L2)
  3-dehydroquinate = 3-dehydroshikimate + H2O [RHEA:21096]
Step 5 of 7: shikimate kinase (EC 2.7.1.71). Genes: aroK (E5K00_14405, A0A4Z0PVZ9)
  shikimate + ATP = 3-phosphoshikimate + ADP + H(+) [RHEA:13121]
Step 6 of 7: 3-phosphoshikimate 1-carboxyvinyltransferase (EC 2.5.1.19). Genes: aroA (E5K00_10175, A0A4Z0Q902)
  3-phosphoshikimate + phosphoenolpyruvate = 5-O-(1-carboxyvinyl)-3-phosphoshikimate + phosphate [RHEA:21256]
Step 7 of 7: chorismate synthase (EC 4.2.3.5). Genes: aroC (E5K00_17440, A0A4Z0PWH2)
  5-O-(1-carboxyvinyl)-3-phosphoshikimate = chorismate + phosphate [RHEA:21020]
